DUMP biosynthesis in Anas zonorhyncha

Class: Pyrimidine metabolism. Proteins placed by automatic annotation (unreviewed entries).

Sub-pathway: dUMP from dCTP (dUTP route)
Step 2 of 2: dUTP diphosphatase (EC 3.6.1.23). Genes: ENSAZOG00000017740.1 (A0A8B9VYU1)
  dUTP + H2O = dUMP + diphosphate + H(+) [RHEA:10248]

Not placed at a step:
Other members. Genes: ENSAZOG00000014182.1 (A0A8B9VI52)
